One subsystem of AGORA2 Rahnella aquatilis CIP 78 65 ATCC 33071, a genome-scale metabolic model of Rahnella aquatilis CIP 78 65 ATCC 33071, version 2.01: 11 reactions and 13 genes.

1. 3-methyl-2-oxobutanoate hydroxymethyltransferase, EC 2.1.2.11
   3-methyl-2-oxobutanoate + H2O + 5,10-Methylenetetrahydrofolate -> 2-Dehydropantoate + 5,6,7,8-Tetrahydrofolate  (cytosol)
   Genes: RAHAQ2_RS18075

2. 2 dehydropantoate 2 reductase, EC 1.1.1.169
   2-Dehydropantoate + H+ + NADPH <-> NADP+ + (R)-Pantoate  (cytosol)
   Genes: RAHAQ2_RS21105 or (RAHAQ2_RS22365 or RAHAQ2_RS22830 or RAHAQ2_RS16600)

3. pantothenate synthase, EC 6.3.2.1
   beta-alanine + ATP + (R)-Pantoate -> AMP + H+ + (R)-Pantothenate + Diphosphate  (cytosol)
   Genes: RAHAQ2_RS18080

4. Pantothenate Kinase, EC 2.7.1.33
   ATP + (R)-Pantothenate -> D-4-Phosphopantothenate + ADP + H+  (cytosol)
   Genes: RAHAQ2_RS20485 or RAHAQ2_RS00155

5. Phosphopantothenate-Cysteine Ligase, EC 6.3.2.-, 6.3.2.5
   D-4-Phosphopantothenate + ATP + L-cysteine -> N-((R)-4-Phosphopantothenoyl)-L-cysteine + AMP + H+ + Diphosphate  (cytosol)
   Genes: RAHAQ2_RS21565

6. Phosphopantothenoylcysteine Decarboxylase, EC 4.1.1.36
   N-((R)-4-Phosphopantothenoyl)-L-cysteine + H+ -> CO2 + Pantetheine 4-phosphate  (cytosol)
   Genes: RAHAQ2_RS21565 and RAHAQ2_RS21565

7. Phosphopantetheine Adenylyltransferase (Ec 2.7.7.3)
   ATP + H+ + Pantetheine 4-phosphate -> Dephospho-CoA + Diphosphate  (cytosol)
   Genes: RAHAQ2_RS21540

8. Dephospho Coenzyme A Kinase, EC 2.7.1.24
   ATP + Dephospho-CoA -> ADP + CoA + H+  (cytosol)
   Genes: RAHAQ2_RS18355

9. (R)-4-Phosphopantothenate:L-Cysteine Ligase Ec:6.3.2.5
   D-4-Phosphopantothenate + CTP + L-cysteine -> N-((R)-4-Phosphopantothenoyl)-L-cysteine + CMP + H+ + Diphosphate  (cytosol)
   Genes: RAHAQ2_RS21565

10. acyl-carrier protein synthase, EC 2.7.8.7
   apoprotein + CoA -> acyl carrier protein + H+ + adenosine 3,5-bismonophosphate(4-)  (cytosol)
   Genes: RAHAQ2_RS16915

11. [acyl-carrier-protein] phosphodiesterase, EC 3.1.4.14
   acyl carrier protein + H2O -> apoprotein + H+ + Pantetheine 4-phosphate  (cytosol)
   Genes: RAHAQ2_RS16700

Subsystem: CoA synthesis